One subsystem of EMBL GEMs Bacillus kribbensis DSM 17871, a genome-scale metabolic model of Bacillus kribbensis DSM 17871: 11 reactions and 10 genes.
The model file names no subsystems; reactions are grouped by the subsystem or pathway that their identifiers have in BiGG, VMH, KEGG or MetaCyc, so a group may be only a fragment of its pathway.

1. Alkaline phosphatase  Dihydroneopterin, EC 3.1.3.1
   2-Amino-4-hydroxy-6-(erythro-1,2,3-trihydroxypropyl)dihydropteridine triphosphate + 3 H2O -> Dihydroneopterin + 2 H+ + 3 Phosphate  (cytosol)
   Genes: WP_035322185.1

2. Formate-tetrahydrofolate ligase, EC 6.3.4.3
   ATP + Formate + 5,6,7,8-Tetrahydrofolate -> 10-Formyltetrahydrofolate + ADP + Phosphate  (cytosol)
   Genes: WP_026694895.1

3. Methenyltetrahydrofolate cyclohydrolase, EC 3.5.4.9
   H2O + 5,10-Methenyltetrahydrofolate <-> 10-Formyltetrahydrofolate + H+  (cytosol)
   Genes: WP_026694683.1 or WP_026694895.1

4. Glycolaldehyde dehydrogenase, EC 1.2.1.21
   Glycolaldehyde + H2O + NAD+ -> Glycolate + 2 H+ + NADH  (cytosol)
   Genes: WP_026694659.1 or WP_026695541.1 or WP_035321744.1

5. 2-amino-4-hydroxy-6-hydroxymethyldihydropteridine diphosphokinase
   ATP + 2 Amino 4 hydroxy 6 hydroxymethyl 7 8 dihydropteridine -> AMP + H+ + 2 Amino 4 hydroxy 6 hydroxymethyl 7 8 dihydropteridine diphosphate  (cytosol)
   Genes: WP_026693196.1

6. Dihydropteroate synthase, EC 2.5.1.15
   4-Aminobenzoate + 2 Amino 4 hydroxy 6 hydroxymethyl 7 8 dihydropteridine diphosphate -> Dihydropteroate + Diphosphate  (cytosol)
   Genes: WP_026693198.1

7. Methylenetetrahydrofolate dehydrogenase (NADP), EC 1.5.1.5
   5,10-Methylenetetrahydrofolate + NADP+ <-> 5,10-Methenyltetrahydrofolate + NADPH  (cytosol)
   Genes: WP_026694683.1

8. Methylenetetrahydrofolate dehydrogenase  NAD, EC 1.5.1.15
   5,10-Methylenetetrahydrofolate + NAD+ -> 5,10-Methenyltetrahydrofolate + NADH  (cytosol)

9. 5 10 methylenetetrahydrofolatereductase  NADPH, EC 1.5.1.20
   2 H+ + 5,10-Methylenetetrahydrofolate + NADPH -> 5-Methyltetrahydrofolate + NADP+  (cytosol)
   Genes: WP_026694951.1

10. Dihydrofolate reductase
   7,8-Dihydrofolate + NADP+ <-> NADPH + Folate  (cytosol)
   Genes: WP_026696042.1

11. Folate reductase, EC 1.5.1.3
   NADPH + Folate -> 7,8-Dihydrofolate + NADP+  (cytosol)

Genes: WP_035322185.1, WP_026696042.1, WP_026693198.1, WP_026694895.1, WP_026694659.1, WP_026695541.1, WP_035321744.1, WP_026693196.1, WP_026694683.1, WP_026694951.1

Subsystem: Folate Metabolism